Organism: Arthrobacter mobilis. Proteins placed by automatic annotation (unreviewed entries).

Sub-pathway: UMP from uracil
Step 1 of 1: uracil phosphoribosyltransferase (EC 2.4.2.9). Genes: upp (HGG74_19860, A0A7X6QMG2)
  UMP + diphosphate = 5-phospho-alpha-D-ribose 1-diphosphate + uracil [RHEA:13017]

Pathway: UMP biosynthesis via salvage pathway (pyrimidine metabolism) in Arthrobacter mobilis.
